Styk1
Organism: Mus musculus (translated from human by orthology)
Identifier: Q6J9G1
Protein name: Tyrosine-protein kinase STYK1

Regulation collected from pathway and interaction resources:
1. Ar (Androgen receptor) regulates transcription of Styk1 [HTRIdb; PMID 20610535]
2. Binding partners, no direction known: Hsp90ab1 [HINT, IntAct; PMID 32707033, 22939624]